One subsystem of Path2Models BMID000000141690, a genome-scale metabolic model of Photorhabdus luminescens subsp. laumondii (strain TT01): 2 reactions and 3 genes.
The model assigns no subsystems; reactions are grouped by the KEGG pathway of their KEGG reaction, so a group may be only a fragment of its pathway. Arrows are two-way because the pipeline did not curate directions.

1. Toluene,NADPH:oxogen oxidoreductase (3-hydroxylating), EC 1.14.13.-
   H2O + 3-phenylphenol + NADP(+) ⇌ H(+) + dioxygen + NADPH + toluene  (intracellular)
   Genes: plu1452

2. toluene,NADH:oxygen oxidoreductase (1,2-hydroxylating), EC 1.14.12.11
   H(+) + NADH(2-) + dioxygen + toluene ⇌ toluene-cis-1,2-dihydrodiol + NAD(+)  (intracellular)
   Genes: plu2206 or plu2209

Subsystem: Toluene degradation